# Thiamine metabolism - Georgenia yuyongxinii
KEGG pathway gyu00730
Organism: Georgenia yuyongxinii (Prokaryotes > Bacteria > Actinomycetota > Georgenia)
Projected from a reference pathway through KEGG orthologs, so not all of it need apply to this organism.
Class: Metabolism > Metabolism of cofactors and vitamins

[Reactions]
Thiamin monophosphate => Thiamin diphosphate. ATP + Thiamin monophosphate <=> ADP + Thiamin diphosphate (R00617, EC 2.7.4.16). Catalysed by thiamine-monophosphate kinase: FE374_12320.
Thiamin monophosphate => Thiamine. Thiamin monophosphate + H2O <=> Thiamine + Orthophosphate (R02135, EC 3.1.3.1, 3.1.3.100). Catalysed by alkaline phosphatase: FE374_14055; ribosome biogenesis GTPase / thiamine phosphate phosphatase: rsgA (FE374_01120), rsgA (FE374_13650).
Thiamin diphosphate => Thiamin monophosphate. Thiamin diphosphate + H2O <=> Thiamin monophosphate + Orthophosphate (R00615, EC 3.6.1.-). Catalysed by ribosome biogenesis GTPase / thiamine phosphate phosphatase: rsgA.
Thiamin diphosphate => Thiamin triphosphate. Thiamin diphosphate + ADP <=> Thiamin triphosphate + AMP (R11319, EC 2.7.4.3). Catalysed by adenylate kinase: FE374_15740.
D-Glyceraldehyde 3-phosphate + Pyruvate => 1-Deoxy-D-xylulose 5-phosphate. Pyruvate + D-Glyceraldehyde 3-phosphate <=> 1-Deoxy-D-xylulose 5-phosphate + CO2 (R05636, EC 2.2.1.7). Catalysed by 1-deoxy-D-xylulose-5-phosphate synthase: dxs (FE374_08605).
[Enzyme]-cysteine + L-Cysteine => [Enzyme]-S-sulfanylcysteine. [Enzyme]-cysteine + L-Cysteine <=> [Enzyme]-S-sulfanylcysteine + L-Alanine (R07460, EC 2.8.1.7). Catalysed by cysteine desulfurase: FE374_13225.
